A KEGG organism pathway
Organism: Ignicoccus pacificus (Prokaryotes > Archaea > Thermoproteota > Ignicoccus)
Genes are placed on KEGG's reference pathway by orthology. The organism may not use every step.

Reactions
Cys-Gly => Glycine + L-Cysteine. Cys-Gly + H2O <=> L-Cysteine + Glycine (R00899, EC 3.4.11.1). Catalysed by leucyl aminopeptidase: IPA_09655.
R-S-Cysteinylglycine => S-Substituted L-cysteine + Glycine. R-S-Cysteinylglycine + H2O <=> S-Substituted L-cysteine + Glycine (R04951, EC 3.4.11.1). Catalysed by leucyl aminopeptidase: IPA_09655.
NADP+ => NADPH. Isocitrate + NADP+ <=> 2-Oxoglutarate + CO2 + NADPH + H+ (R00267, EC 1.1.1.42). Catalysed by isocitrate dehydrogenase: IPA_08710.
Putrescine => Spermidine. S-Adenosylmethioninamine + Putrescine <=> 5'-Methylthioadenosine + Spermidine (R01920, EC 2.5.1.16). Catalysed by spermidine synthase: IPA_03145.
Cadaverine => Aminopropylcadaverine. S-Adenosylmethioninamine + Cadaverine <=> 5'-Methylthioadenosine + Aminopropylcadaverine (R08359, EC 2.5.1.16). Catalysed by spermidine synthase: IPA_03145.

The pathway described above: Glutathione metabolism - Ignicoccus pacificus
KEGG pathway ipc00480
Class: Metabolism > Metabolism of other amino acids
